# translation pathway

Organism: Chlorocebus sabaeus
Source: Rat Genome Database Pathway Ontology annotations
Evidence codes: ISO sequence orthology

The series of events governing the processes whereby mRNA is translated into a polypeptide chain. Post-translational modifications often accompany the formation of the final, mature protein. Translation involves initiation, elongation and termination steps and is dependent upon the availability of aminoacyl-tRNA and mature ribosomes.

Genes annotated directly (78):
- RPS8 (ribosomal protein S8): ISO PMID:23636399
- RPL32 (ribosomal protein L32): ISO PMID:23636399
- RPS18 (ribosomal protein S18): ISO PMID:23636399
- RPL35A (ribosomal protein L35a): ISO PMID:23636399
- RPL19 (ribosomal protein L19): ISO PMID:23636399
- RPS15 (ribosomal protein S15): ISO PMID:23636399
- RPL5 (ribosomal protein L5): ISO PMID:23636399
- RPS25 (ribosomal protein S25): ISO PMID:23636399
- RPS4X (ribosomal protein S4 X-linked): ISO PMID:23636399
- RPL14 (ribosomal protein L14): ISO PMID:23636399
- RPL18 (ribosomal protein L18): ISO PMID:23636399
- RPS27 (ribosomal protein S27): ISO PMID:23636399
- RPS10 (ribosomal protein S10): ISO PMID:23636399
- RPL11 (ribosomal protein L11): ISO PMID:23636399
- RPS6 (ribosomal protein S6): ISO PMID:23636399
- RPS21 (ribosomal protein S21): ISO PMID:23636399
- RPL4 (ribosomal protein L4): ISO PMID:23636399
- RPL37 (ribosomal protein L37): ISO PMID:23636399
- RPL35 (ribosomal protein L35): ISO PMID:23636399
- RPS11 (ribosomal protein S11): ISO PMID:23636399
- RPL26 (ribosomal protein L26): ISO PMID:23636399
- RPS19 (ribosomal protein S19): ISO PMID:23636399
- RPS26 (ribosomal protein S26): ISO PMID:23636399
- RPL37A (ribosomal protein L37a): ISO PMID:23636399
- UBA52 (ubiquitin A-52 residue ribosomal protein fusion product 1): ISO PMID:23636399
- RPS7 (ribosomal protein S7): ISO PMID:23636399
- RPS9 (ribosomal protein S9): ISO PMID:23636399
- RPL36 (ribosomal protein L36): ISO PMID:23636399
- RPS15A (ribosomal protein S15a): ISO PMID:23636399
- RPS14 (ribosomal protein S14): ISO PMID:23636399
- RPS5 (ribosomal protein S5): ISO PMID:23636399
- RPLP1 (ribosomal protein lateral stalk subunit P1): ISO PMID:23636399
- RPL36A (ribosomal protein L36a): ISO PMID:23636399
- RPS17 (ribosomal protein S17): ISO PMID:23636399
- RPLP0 (ribosomal protein lateral stalk subunit P0): ISO PMID:23636399
- RPL10A (ribosomal protein L10a): ISO PMID:23636399
- RPL18A (ribosomal protein L18a): ISO PMID:23636399
- RPL22 (ribosomal protein L22): ISO PMID:23636399
- RPL27 (ribosomal protein L27): ISO PMID:23636399
- RPS16 (ribosomal protein S16): ISO PMID:23636399
- RPL30 (ribosomal protein L30): ISO PMID:23636399
- RPL10 (ribosomal protein L10): ISO PMID:23636399
- RPL13 (ribosomal protein L13): ISO PMID:23636399
- RPL39 (ribosomal protein L39): ISO PMID:23636399
- RPS27A (ribosomal protein S27a): ISO PMID:23636399
- FAU (FAU ubiquitin like and ribosomal protein S30 fusion): ISO PMID:23636399
- RPL34 (ribosomal protein L34): ISO PMID:23636399
- RPL15 (ribosomal protein L15): ISO PMID:23636399
- RPL6 (ribosomal protein L6): ISO PMID:23636399
- RPL23 (ribosomal protein L23): ISO PMID:23636399
- RPS13 (ribosomal protein S13): ISO PMID:23636399
- RPL9 (ribosomal protein L9): ISO PMID:23636399
- RPS20 (ribosomal protein S20): ISO PMID:23636399
- RPS23 (ribosomal protein S23): ISO PMID:23636399
- RPS24 (ribosomal protein S24): ISO PMID:23636399
- RPL8 (ribosomal protein L8): ISO PMID:23636399
- RPL7A (ribosomal protein L7a): ISO PMID:23636399
- RPL17 (ribosomal protein L17): ISO PMID:23636399
- RPL24 (ribosomal protein L24): ISO PMID:23636399
- RPS12 (ribosomal protein S12): ISO PMID:23636399
- RPL38 (ribosomal protein L38): ISO PMID:23636399
- RPS29 (ribosomal protein S29): ISO PMID:23636399
- RPS3A (ribosomal protein S3A): ISO PMID:23636399
- RPL21 (ribosomal protein L21): ISO PMID:23636399
- RPL12 (ribosomal protein L12): ISO PMID:23636399
- RPL13A (ribosomal protein L13a): ISO PMID:23636399
- RPLP2 (ribosomal protein lateral stalk subunit P2): ISO PMID:23636399
- RPSA (ribosomal protein SA): ISO PMID:23636399
- RPS3 (ribosomal protein S3): ISO PMID:23636399
- RPL29 (ribosomal protein L29): ISO PMID:23636399
- RPL27A (ribosomal protein L27a): ISO PMID:23636399
- RPL28 (ribosomal protein L28): ISO PMID:23636399
- RPS2 (ribosomal protein S2): ISO PMID:23636399
- RPL31 (ribosomal protein L31): ISO PMID:23636399
- RPL7 (ribosomal protein L7): ISO PMID:23636399
- RPS28 (ribosomal protein S28): ISO PMID:23636399
- RPL23A (ribosomal protein L23a): ISO PMID:23636399
- RPL3 (ribosomal protein L3): ISO PMID:23636399

Further genes annotated to more specific terms (99):
ABCE1, BMS1, BOP1, BYSL, C1D, CSNK1D, CSNK1E, DDX10, DDX18, DDX24, DDX56, DHX15, DHX29, DHX37, DIS3, DKC1, EEF1A1, EEF1B2, EEF2, EIF1, EIF1AX, EIF2B1, EIF2B2, EIF2B3, EIF2B4,
EIF2B5, EIF2S1, EIF2S2, EIF2S3, EIF3A, EIF3B, EIF3D, EIF3E, EIF3F, EIF3G, EIF3H, EIF3I, EIF3J, EIF3K, EIF3L, EIF3M, EIF4A1, EIF4A2, EIF4B, EIF4E, EIF4G1, EIF4G2, EIF4H, EIF5, EIF5B,
EIF6, ERI1, ETF1, EXOSC10, EXOSC5, FBL, FCF1, GAR1, GNL2, GSPT1, HBS1L, HEATR1, IMP3, IMP4, LTV1, MDN1, MPHOSPH10, MTREX, NHP2, NMD3, NOB1, NOL12, NOP10, NOP56, NOP58,
NUP214, NUP88, PABPC1, PALS2, PDCD11, PELO, PES1, PNO1, PRKCB, RACK1, RAN, RBM28, RCL1, RIOK1, RIOK2, RIOK3, RPS27L, RRP12, SNU13, UTP23, WDR3, XPO1, XPO5, XRN2

Identifier: PW:0000101
Parent terms: is a pathway pertinent to DNA replication and repair, cell cycle, maintenance of genomic integrity, RNA and protein biosynthesis
Child terms with annotated genes: translation initiation pathway (33); translation elongation pathway (3); translation termination pathway (5); ribosome biogenesis pathway (136)
